Glutathione metabolism in Devosia riboflavina

Class: Sulfur metabolism. Proteins placed by automatic annotation (unreviewed entries).

Member: glutathione gamma-glutamate hydrolase (EC 3.4.19.13); gamma-glutamyltransferase (EC 2.3.2.2). Genes: JP75_09700 (A0A087M2Q9)
  glutathione + H2O = L-cysteinylglycine + L-glutamate [RHEA:28807]
  an S-substituted glutathione + H2O = an S-substituted L-cysteinylglycine + L-glutamate [RHEA:59468]
  an N-terminal (5-L-glutamyl)-[peptide] + an alpha-amino acid = 5-L-glutamyl amino acid + an N-terminal L-alpha-aminoacyl-[peptide] [RHEA:23904]
